Reactions with no subsystem in Mitsuaria sp. H24L5A (part 3 of 3)
Subsystem of Mitsuaria_sp__H24L5A_SEED_model (LuisSoares/MMinte), a genome-scale metabolic model of Mitsuaria sp. H24L5A. It holds 362 reactions and 296 genes.

229. Ferrocytochrome-c:oxygen oxidoreductase (rxn00058_c0), EC 1.7.2.1, 1.9.3.1
   O2 + 4 H+ + 4 Cytochrome c2+ <-> 2 H2O + 4 Cytochrome c3+  (cytosol_0)
   Genes: (fig|557855.3.peg.4569 or fig|557855.3.peg.4772) or (fig|557855.3.peg.4568 or fig|557855.3.peg.4773) or (fig|557855.3.peg.4773 or fig|557855.3.peg.4564)

230. thiol-containing-reductant:hydroperoxide oxidoreductase (rxn12013_c0), EC 1.11.1.15
   2 RSH + ROOH <-> H2O + Alcohol + R-S-S-R  (cytosol_0)
   Genes: fig|557855.3.peg.861

231. D-Glucose-1-phosphate:D-glucose-1-phosphate 6-phosphotransferase (rxn00013_c0), EC 2.7.1.41
   2 H+ + 2 Glucose-1-phosphate <-> D-Glucose + D-glucose-1,6-biphosphate  (cytosol_0)
   Genes: fig|557855.3.peg.3762 or fig|557855.3.peg.3005

232. D glucose aldose ketose isomerase (rxn00223_c0), EC 5.3.1.5
   D-Glucose <-> D-Fructose  (cytosol_0)
   Genes: fig|557855.3.peg.1227 or fig|557855.3.peg.2026

233. ATP:D-fructose 6-phosphotransferase (rxn00547_c0), EC 2.7.1.1, 2.7.1.4
   ATP + D-Fructose <-> ADP + H+ + D-fructose-6-phosphate  (cytosol_0)
   Genes: fig|557855.3.peg.2717 or fig|557855.3.peg.3388

234. ADP:D-fructose-6-phosphate 1-phosphotransferase (rxn04043_c0), EC 2.7.1.146
   ADP + D-fructose-6-phosphate <-> AMP + 2 H+ + D-fructose-1,6-bisphosphate  (cytosol_0)
   Genes: fig|557855.3.peg.2123

235. D mannose 6 phosphate aldose ketose isomerase (rxn00559_c0), EC 5.3.1.8
   D-mannose-6-phosphate <-> D-fructose-6-phosphate  (cytosol_0)
   Genes: fig|557855.3.peg.1742 or fig|557855.3.peg.646

236. D glucose 6 phosphate aldose ketose isomerase (rxn00558_c0), EC 5.3.1.9
   D-glucose-6-phosphate <-> D-fructose-6-phosphate  (cytosol_0)
   Genes: fig|557855.3.peg.2026

237. beta D fructose 2 6 bisphosphate 2 phosphohydrolase (rxn00550_c0), EC 3.1.3.46
   H2O + D-Fructose 2,6-bisphosphate <-> Phosphate + 2 H+ + D-fructose-6-phosphate  (cytosol_0)
   Genes: fig|557855.3.peg.631 or fig|557855.3.peg.170

238. beta-glucosidase (methyl-alpha-D-glucoside) (rxn09978_c0), EC 3.2.1.21
   H2O + alpha-Methyl-D-glucoside <-> D-Glucose + Methanol  (cytosol_0)
   Genes: fig|557855.3.peg.2527 or fig|557855.3.peg.609 or fig|557855.3.peg.2712 or fig|557855.3.peg.1776

239. beta-glucosidase (rxn09979_c0), EC 3.2.1.21
   H2O + beta-Methylglucoside <-> D-Glucose + Methanol  (cytosol_0)
   Genes: fig|557855.3.peg.2527 or fig|557855.3.peg.609 or fig|557855.3.peg.2712 or fig|557855.3.peg.1776

240. Amylomaltase (maltohexaose) (rxn08129_c0), EC 2.4.1.25
   Maltose + Maltohexaose <-> D-Glucose + Maltoheptaose  (cytosol_0)
   Genes: fig|557855.3.peg.1001

241. methanol hydrogen peroxide oxidoreductase (rxn00427_c0), EC 1.11.1.21, 1.11.1.6, 1.11.1.7
   H2O2 + Methanol <-> 2 H2O + Formaldehyde  (cytosol_0)
   Genes: (fig|557855.3.peg.145 or fig|557855.3.peg.528 or fig|557855.3.peg.4451) or fig|557855.3.peg.227

242. formaldehyde:NAD+ oxidoreductase (mycothiol-formylating) (rxn03618_c0), EC 1.2.1.-, 1.2.1.66
   NAD + Formaldehyde + Mycothiol <-> NADH + H+ + S-Formylmycothiol  (cytosol_0)
   Genes: fig|557855.3.peg.2741

243. 2 dehydropantoate formaldehyde lyase 3 methyl 2 oxobutanoate forming (rxn00905_c0), EC 2.1.2.11, 4.1.2.12
   2-Dehydropantoate <-> Formaldehyde + 3-Methyl-2-oxobutanoate  (cytosol_0)
   Genes: fig|557855.3.peg.2301

244. aminopeptidase (rxn12643_c0), EC 3.4.13.18
   H2O + Ala-Leu -> L-Alanine + L-Leucine  (cytosol_0)
   Genes: (fig|557855.3.peg.3379 or fig|557855.3.peg.4396) or fig|557855.3.peg.2248 or fig|557855.3.peg.1408 or fig|557855.3.peg.56 or fig|557855.3.peg.2656 or fig|557855.3.peg.56

245. 3',5'-Cyclic-nucleotide 5'-nucleotidohydrolase (rxn02334_c0), EC 3.1.4.17
   H2O + 3',5'-Cyclic nucleotide <-> Nucleoside 5'-phosphate  (cytosol_0)
   Genes: fig|557855.3.peg.3550

246. Secondary_alcohol:NAD+ oxidoreductase (rxn05872_c0), EC 1.1.1.1
   NAD + Secondary alcohol <-> NADH + H+ + Ketone  (cytosol_0)
   Genes: fig|557855.3.peg.2088

247. FACOAL170(anteiso) (rxn05251_c0), EC 6.2.1.3
   ATP + CoA + fa12 -> PPi + AMP + fa12coa  (cytosol_0)
   Genes: fig|557855.3.peg.1014 or fig|557855.3.peg.3346 or fig|557855.3.peg.4215 or fig|557855.3.peg.4301 or fig|557855.3.peg.419 or fig|557855.3.peg.96 or fig|557855.3.peg.3789 or fig|557855.3.peg.5016 or fig|557855.3.peg.1642

248. Protein biosynthesis (rxn13782_c0)
   -> Protein biosynthesis  (cytosol_0)
   Genes: fig|557855.3.peg.3573 and fig|557855.3.peg.4275 and fig|557855.3.peg.4274 and fig|557855.3.peg.864 and fig|557855.3.peg.1725 and fig|557855.3.peg.2881 and fig|557855.3.peg.973 and fig|557855.3.peg.848 and unknown gene and fig|557855.3.peg.2443 and unknown gene and fig|557855.3.peg.913 and fig|557855.3.peg.4065 and (fig|557855.3.peg.885 or fig|557855.3.peg.97) and unknown gene and fig|557855.3.peg.2035 and fig|557855.3.peg.3759 and fig|557855.3.peg.859 and fig|557855.3.peg.744 and fig|557855.3.peg.2902 and fig|557855.3.peg.2820 and fig|557855.3.peg.4268 and fig|557855.3.peg.4069 and unknown gene and fig|557855.3.peg.159 and fig|557855.3.peg.970 and fig|557855.3.peg.4272 and fig|557855.3.peg.4408 and fig|557855.3.peg.1730 and fig|557855.3.peg.1755 and fig|557855.3.peg.2444 and fig|557855.3.peg.458 and fig|557855.3.peg.1756 and fig|557855.3.peg.4700 and fig|557855.3.peg.878 and fig|557855.3.peg.4067 and fig|557855.3.peg.4068 and fig|557855.3.peg.2476 and fig|557855.3.peg.1381 and fig|557855.3.peg.4269 and fig|557855.3.peg.1726 and unknown gene and fig|557855.3.peg.810 and fig|557855.3.peg.2883 and fig|557855.3.peg.860 and fig|557855.3.peg.862 and fig|557855.3.peg.1694 and fig|557855.3.peg.3760 and unknown gene and fig|557855.3.peg.2445 and fig|557855.3.peg.863 and fig|557855.3.peg.849 and fig|557855.3.peg.3206 and fig|557855.3.peg.4273 and fig|557855.3.peg.5186 and fig|557855.3.peg.1075 and fig|557855.3.peg.4156 and fig|557855.3.peg.209 and fig|557855.3.peg.2548 and fig|557855.3.peg.4701 and unknown gene and fig|557855.3.peg.343 and fig|557855.3.peg.1727 and fig|557855.3.peg.858 and fig|557855.3.peg.3614 and fig|557855.3.peg.809 and fig|557855.3.peg.5276 and fig|557855.3.peg.2880 and fig|557855.3.peg.4699 and unknown gene and fig|557855.3.peg.3539 and fig|557855.3.peg.3629 and unknown gene and fig|557855.3.peg.879 and fig|557855.3.peg.3626 and fig|557855.3.peg.5278 and fig|557855.3.peg.2036

249. Steryl-ester acylhydrolase (rxn06099_c0), EC 3.1.1.13
   H2O + Steryl ester <-> Carboxylic acid + H+ + Sterol  (cytosol_0)
   Genes: fig|557855.3.peg.5114

250. Acyl-CoA hydrolase (rxn05824_c0), EC 3.1.2.18, 3.1.2.19, 3.1.2.20
   H2O + Acyl-CoA <-> CoA + Carboxylic acid + 2 H+  (cytosol_0)
   Genes: fig|557855.3.peg.154

251. rxn07056 (rxn07056_c0), EC 3.5.1.1, 3.5.1.12, 3.5.1.19
   H2O + Amide <-> NH3 + Carboxylic acid  (cytosol_0)
   Genes: fig|557855.3.peg.4889

252. ATP:anthranilate N-adenylyltransferase (rxn00721_c0), EC 2.7.7.55
   ATP + Anthranilate <-> PPi + H+ + N-Adenylylanthranilate  (cytosol_0)
   Genes: fig|557855.3.peg.4397

253. rxn06752 (rxn06752_c0), EC 3.2.1.18
   H2O + GM2 <-> Neu5Ac + GA2  (cytosol_0)
   Genes: fig|557855.3.peg.2527 or fig|557855.3.peg.609 or fig|557855.3.peg.2712 or fig|557855.3.peg.1776

254. rxn06394 (rxn06394_c0), EC 3.2.1.18
   Neu5Ac + LacCer <-> H2O + GM3  (cytosol_0)
   Genes: fig|557855.3.peg.2527 or fig|557855.3.peg.609 or fig|557855.3.peg.2712 or fig|557855.3.peg.1776

255. rxn03467 (rxn03467_c0), EC 3.2.1.18
   H2O + GT1b <-> Neu5Ac + GD1b  (cytosol_0)
   Genes: fig|557855.3.peg.2527 or fig|557855.3.peg.609 or fig|557855.3.peg.2712 or fig|557855.3.peg.1776

256. rxn06760 (rxn06760_c0), EC 3.2.1.18
   Neu5Ac + GM1 <-> H2O + GD1a  (cytosol_0)
   Genes: fig|557855.3.peg.2527 or fig|557855.3.peg.609 or fig|557855.3.peg.2712 or fig|557855.3.peg.1776

257. rxn03185 (rxn03185_c0), EC 2.4.99.8
   CMP-N-acetylneuraminate + GD1a <-> CMP + H+ + GT1b  (cytosol_0)
   Genes: fig|557855.3.peg.486

258. rxn06759 (rxn06759_c0), EC 2.4.99.8
   CMP-N-acetylneuraminate + GM1 <-> CMP + H+ + GD1b  (cytosol_0)
   Genes: fig|557855.3.peg.486

259. isohexadecanoyl-Diacylglycerol kinase (rxn10258_c0), EC 2.7.1.107
   ATP + 1,2-Diisohexadecanoyl-sn-glycerol <-> ADP + 1,2-diisohexadecanoyl-sn-glycerol 3-phosphate  (cytosol_0)
   Genes: fig|557855.3.peg.4521

260. isohexadecanoyl-phosphatidate cytidylyltransferase (rxn10225_c0), EC 2.7.7.41
   CTP + 1,2-diisohexadecanoyl-sn-glycerol 3-phosphate <-> PPi + H+ + CDP-1,2-diisohexadecanoylglycerol  (cytosol_0)
   Genes: fig|557855.3.peg.5271 or fig|557855.3.peg.2897

261. isohexadecanoyl-CDPdiacylglycerol-serine O-phosphatidyltransferase (rxn10231_c0), EC 2.7.8.8
   L-Serine + CDP-1,2-diisohexadecanoylglycerol -> CMP + 2 H+ + Diisohexadecanoylphosphatidylserine  (cytosol_0)
   Genes: fig|557855.3.peg.2486 or fig|557855.3.peg.4513

262. isohexadecanoyl-phosphatidylserine decarboxylase (rxn10237_c0), EC 4.1.1.65
   2 H+ + Diisohexadecanoylphosphatidylserine <-> CO2 + Diisohexadecanoylphosphatidylethanolamine  (cytosol_0)
   Genes: fig|557855.3.peg.1810 or fig|557855.3.peg.98

263. L valine carboxy lyase 2 methylpropanamine forming (rxn01046_c0), EC 4.1.1.14
   H+ + L-Valine <-> CO2 + Isobutylamine  (cytosol_0)
   Genes: fig|557855.3.peg.4323

264. Sepiapterin aminohydrolase (rxn02131_c0), EC 3.5.4.24
   H2O + H+ + Sepiapterin <-> NH3 + Xanthopterin-B2  (cytosol_0)
   Genes: fig|557855.3.peg.2125

265. FMNH2-dependent monooxygenase (butanesulfonate) (rxn08470_c0), EC 1.14.14.5
   O2 + FMNH2 + butanesulfonate -> H2O + FMN + H+ + Sulfite + Butanal  (cytosol_0)
   Genes: fig|557855.3.peg.2002 or fig|557855.3.peg.1241

266. fatty-acid--CoA ligase (hexadecenoate), peroxisomal (rxn09450_c0)
   ATP + CoA + hexadecenoate -> PPi + AMP + Hexadecenoyl-CoA  (cytosol_0)
   Genes: fig|557855.3.peg.1014 or fig|557855.3.peg.3346 or fig|557855.3.peg.4215 or fig|557855.3.peg.4301 or fig|557855.3.peg.419 or fig|557855.3.peg.96 or fig|557855.3.peg.3789 or fig|557855.3.peg.5016 or fig|557855.3.peg.1642

267. UDPglucosamine 4-epimerase (rxn02737_c0), EC 5.1.3.16
   UDP-glucosamine <-> UDP-galactosamine  (cytosol_0)
   Genes: fig|557855.3.peg.1741

268. 2-Acetolactate methylmutase (rxn02187_c0), EC 5.4.99.3
   ALCTT <-> 2-Oxo-3-hydroxyisovalerate  (cytosol_0)
   Genes: fig|557855.3.peg.4514

269. rxn04132 (rxn04132_c0)
   H2O + 5-Hydroxyisourate -> CO2 + H+ + (R)-Allantoin  (cytosol_0)
   Genes: unknown gene

270. ATP:viomycin O-phosphotransferase (rxn02576_c0), EC 2.7.1.103
   ATP + Viomycin <-> ADP + H+ + O-Phosphoviomycin  (cytosol_0)
   Genes: fig|557855.3.peg.4521

271. anteisopentadecanoyl-Diacylglycerol kinase (rxn10257_c0), EC 2.7.1.107
   ATP + 1,2-Dianteisopentadecanoyl-sn-glycerol <-> ADP + 1,2-dianteisopentadecanoyl-sn-glycerol 3-phosphate  (cytosol_0)
   Genes: fig|557855.3.peg.4521

272. anteisopentadecanoyl-phosphatidate cytidylyltransferase (rxn10224_c0), EC 2.7.7.41
   CTP + 1,2-dianteisopentadecanoyl-sn-glycerol 3-phosphate <-> PPi + H+ + CDP-1,2-dianteisopentadecanoylglycerol  (cytosol_0)
   Genes: fig|557855.3.peg.5271 or fig|557855.3.peg.2897

273. anteisopentadecanoyl-CDPdiacylglycerol-serine O-phosphatidyltransferase (rxn10230_c0), EC 2.7.8.8
   L-Serine + CDP-1,2-dianteisopentadecanoylglycerol -> CMP + 2 H+ + Dianteisopentadecanoylphosphatidylserine  (cytosol_0)
   Genes: fig|557855.3.peg.2486 or fig|557855.3.peg.4513

274. anteisopentadecanoyl-phosphatidylserine decarboxylase (rxn10236_c0), EC 4.1.1.65
   2 H+ + Dianteisopentadecanoylphosphatidylserine <-> CO2 + Dianteisopentadecanoylphosphatidylethanolamine  (cytosol_0)
   Genes: fig|557855.3.peg.1810 or fig|557855.3.peg.98

275. Se-Adenosylselenohomocysteine hydrolase (rxn03378_c0), EC 3.3.1.1
   H2O + Se-Adenosylselenohomocysteine <-> Adenosine + Selenohomocysteine  (cytosol_0)
   Genes: fig|557855.3.peg.1857

276. L-Serine hydro-lyase (adding homocysteine) (rxn03380_c0), EC 4.2.1.22
   L-Serine + Selenohomocysteine <-> H2O + Selenocystathionine  (cytosol_0)
   Genes: fig|557855.3.peg.1219

277. NAD+:peptide-diphthamide N-(ADP-D-ribosyl)transferase (rxn06577_c0), EC 2.4.2.36
   NAD + Diphthamide <-> H+ + Nicotinamide + EF-2 N-(ADP-D-ribosyl)diphthamide  (cytosol_0)
   Genes: fig|557855.3.peg.3287 or fig|557855.3.peg.4398

278. DNA-6-O-methylguanine:protein-L-cysteine S-methyltransferase (rxn06647_c0), EC 2.1.1.63
   Protein L-cysteine + DNA containing 6-O-methylguanine <-> Protein S-methyl-L-cysteine + DNA containing guanine  (cytosol_0)
   Genes: fig|557855.3.peg.1313

279. cyclic-imide amidohydrolase (decyclicizing) (rxn04032_c0), EC 3.5.2.16
   H2O + Maleimide <-> H+ + Maleamate  (cytosol_0)
   Genes: fig|557855.3.peg.3446

280. ATP:protein-L-histidine N(pi)-phosphotransferase (rxn06197_c0), EC 2.7.13.1
   ATP + Protein histidine <-> ADP + H+ + Protein N-pros-phosphohistidine  (cytosol_0)
   Genes: fig|557855.3.peg.4455

281. 2-Acetyl-1-alkyl-sn-glycerol acetylhydrolase (rxn06567_c0), EC 3.1.1.71
   H2O + 1-Alkyl-2-acetyl-sn-glycerol <-> Acetate + H+ + 1-Alkyl-sn-glycerol  (cytosol_0)
   Genes: fig|557855.3.peg.1496 or fig|557855.3.peg.4374

282. FACOAL140(ISO) (rxn05247_c0), EC 6.2.1.3
   ATP + CoA + fa1 -> PPi + AMP + fa1coa  (cytosol_0)
   Genes: fig|557855.3.peg.1014 or fig|557855.3.peg.3346 or fig|557855.3.peg.4215 or fig|557855.3.peg.4301 or fig|557855.3.peg.419 or fig|557855.3.peg.96 or fig|557855.3.peg.3789 or fig|557855.3.peg.5016 or fig|557855.3.peg.1642

283. Dimethylallyl-diphosphate:aspulvinone-E dimethylallyltransferase (rxn02693_c0), EC 2.5.1.35
   2 DMAPP + Aspulvinone E <-> 2 PPi + 2 H+ + Aspulvinone H  (cytosol_0)
   Genes: fig|557855.3.peg.4210

284. rxn06750 (rxn06750_c0), EC 2.4.99.8
   CMP-N-acetylneuraminate + GM2 <-> CMP + H+ + GD2  (cytosol_0)
   Genes: fig|557855.3.peg.486

285. rxn11599 (rxn11599_c0), EC 3.5.2.6
   H+ + Benzylpenicilloic acid <-> H2O + Penicillin G  (cytosol_0)
   Genes: fig|557855.3.peg.4085 or fig|557855.3.peg.4086 or fig|557855.3.peg.2365 or fig|557855.3.peg.2297 or fig|557855.3.peg.319

286. malonate carboxy lyase biotin independentbiotin dependent (rxn12206_c0), EC 4.1.1.88, 4.1.1.89
   H+ + Malonate -> CO2 + Acetate  (cytosol_0)
   Genes: unknown genes and fig|557855.3.peg.764 and fig|557855.3.peg.763 and fig|557855.3.peg.762 and fig|557855.3.peg.766 and unknown gene

287. FMNH2-dependent monooxygenase (ethanesulfonate) (rxn08469_c0)
   O2 + FMNH2 + ethanesulfonate -> H2O + FMN + H+ + Acetaldehyde + Sulfite  (cytosol_0)
   Genes: fig|557855.3.peg.2002 or fig|557855.3.peg.1241

288. PPTT (rxn03892_c0), EC 2.5.1.-, 2.5.1.33
   Isopentenyldiphosphate + pendp -> PPi + H+ + all-trans-Hexaprenyl diphosphate  (cytosol_0)
   Genes: fig|557855.3.peg.2034

289. trans-hexaprenyltranstransferase (rxn03891_c0), EC 2.5.1.-, 2.5.1.30
   Isopentenyldiphosphate + all-trans-Hexaprenyl diphosphate -> PPi + H+ + all-trans-Heptaprenyl diphosphate  (cytosol_0)
   Genes: fig|557855.3.peg.2034

290. rxn12008 (rxn12008_c0), EC 2.5.1.-
   Isopentenyldiphosphate + all-trans-Heptaprenyl diphosphate -> PPi + H+ + Farnesylfarnesylgeraniol  (cytosol_0)
   Genes: fig|557855.3.peg.2034

291. 4-methyl-trans-pent-2-enoyl-ACP:NAD+ oxidoreductase (A-specific) (rxn05445_c0), EC 1.3.1.0
   NADH + H+ + 4-methyl-trans-pent-2-enoyl-ACP -> NAD + 4-methyl-pentanoyl-ACP  (cytosol_0)
   Genes: fig|557855.3.peg.4324 or fig|557855.3.peg.4454

292. 12-methyl-trans-tridec-2-enoyl-ACP:NAD+ oxidoreductase (A-specific) (rxn05449_c0), EC 1.3.1.0
   NADH + H+ + 12-methyl-trans-tridec-2-enoyl-ACP -> NAD + 12-methyl-tridecanoyl-ACP  (cytosol_0)
   Genes: fig|557855.3.peg.4324 or fig|557855.3.peg.4454

293. [Protein]-L-serine epimerase (rxn06870_c0), EC 5.1.1.16
   Protein serine <-> [Protein]-D-serine  (cytosol_0)
   Genes: fig|557855.3.peg.1356

294. FACOAL170(ISO) (rxn05252_c0), EC 6.2.1.3
   ATP + CoA + fa11 -> PPi + AMP + fa11coa  (cytosol_0)
   Genes: fig|557855.3.peg.1014 or fig|557855.3.peg.3346 or fig|557855.3.peg.4215 or fig|557855.3.peg.4301 or fig|557855.3.peg.419 or fig|557855.3.peg.96 or fig|557855.3.peg.3789 or fig|557855.3.peg.5016 or fig|557855.3.peg.1642

295. cyclic 2,3-diphosphoglycerate synthase (rxn02362_c0), EC 4.6.1.-
   ATP + DPG <-> ADP + Phosphate + H+ + cDPG  (cytosol_0)
   Genes: fig|557855.3.peg.3380

296. 4-Aminobenzoate carboxy-lyase (rxn01356_c0), EC 4.1.1.24
   H+ + ABEE <-> CO2 + Aniline  (cytosol_0)
   Genes: fig|557855.3.peg.2878

297. 2-Aminobenzoate carboxy-lyase (rxn00731_c0), EC 4.1.1.24
   H+ + Anthranilate <-> CO2 + Aniline  (cytosol_0)
   Genes: fig|557855.3.peg.2878

298. CMP N acetylneuraminate alpha N acetylneuraminyl 2 3 beta D galactoside alpha 2 8 N acetylneuraminyltransferase (rxn06728_c0), EC 2.4.99.8
   CMP-N-acetylneuraminate + alpha-N-Acetylneuraminyl-2,3-beta-D-galactosyl-R <-> CMP + H+ + alpha-N-Acetylneuraminyl-2,8-alpha-N-acetylneuraminyl-2,3-beta-D- galactosyl-R  (cytosol_0)
   Genes: fig|557855.3.peg.486

299. S-Methyl-3-phospho-1-thio-D-glycerate phosphohydrolase (rxn03002_c0), EC 3.1.3.14
   H2O + S-Methyl-3-phospho-1-thio-D-glycerate <-> Phosphate + H+ + S-Methyl-1-thio-D-glycerate  (cytosol_0)
   Genes: fig|557855.3.peg.1716

300. Lysolecithin 2,3-acylmutase (rxn02391_c0), EC 5.4.1.1
   3-Lysolecithin <-> 2-Lysolecithin  (cytosol_0)
   Genes: fig|557855.3.peg.936

301. FACOAL150(ISO) (rxn05249_c0), EC 6.2.1.3
   ATP + CoA + fa3 -> PPi + AMP + fa3coa  (cytosol_0)
   Genes: fig|557855.3.peg.1014 or fig|557855.3.peg.3346 or fig|557855.3.peg.4215 or fig|557855.3.peg.4301 or fig|557855.3.peg.419 or fig|557855.3.peg.96 or fig|557855.3.peg.3789 or fig|557855.3.peg.5016 or fig|557855.3.peg.1642

302. Dihydrolipoamide:NAD+ oxidoreductase (rxn01241_c0), EC 1.8.1.4
   NAD + Dihydrolipoamide <-> NADH + H+ + Lipoamide  (cytosol_0)
   Genes: fig|557855.3.peg.737 or fig|557855.3.peg.4276

303. UDPgalactose D galactosyl 1 4 beta D glucosyl R beta 1 3 galactosyltransferase (rxn06690_c0), EC 2.4.1.179
   UDP-galactose + D-Galactosyl-1,4-beta-D-glucosyl-R <-> UDP + D-Galactosyl-1,3-beta-D-galactosyl-1,4-beta-D-glucosyl-R  (cytosol_0)
   Genes: fig|557855.3.peg.2889

304. diacylglycerol kinase (n-C12:0) (rxn08294_c0), EC 2.7.1.107
   ATP + 1,2-Diacyl-sn-glycerol didodecanoyl <-> ADP + 1,2-didodecanoyl-sn-glycerol 3-phosphate  (cytosol_0)
   Genes: fig|557855.3.peg.4521

305. CDP-diacylglycerol synthetase (n-C12:0) (rxn08306_c0), EC 2.7.7.41
   CTP + 1,2-didodecanoyl-sn-glycerol 3-phosphate <-> PPi + H+ + CDP-1,2-didodecanoylglycerol  (cytosol_0)
   Genes: fig|557855.3.peg.5271 or fig|557855.3.peg.2897

306. Phosphatidylserine syntase (n-C12:0) (rxn09205_c0), EC 2.7.8.8
   L-Serine + CDP-1,2-didodecanoylglycerol -> CMP + 2 H+ + phosphatidylserine didodecanoyl  (cytosol_0)
   Genes: fig|557855.3.peg.2486 or fig|557855.3.peg.4513

307. Phosphatidylserine decarboxylase (n-C12:0) (rxn09197_c0), EC 4.1.1.65
   2 H+ + phosphatidylserine didodecanoyl <-> CO2 + phosphatidylethanolamine didodecanoyl  (cytosol_0)
   Genes: fig|557855.3.peg.1810 or fig|557855.3.peg.98

308. Aminoacyl-tRNA aminoacylhydrolase (rxn06624_c0), EC 3.1.1.29
   H2O + N-Substituted aminoacyl-tRNA <-> H+ + tRNA + N-Substituted amino acid  (cytosol_0)
   Genes: fig|557855.3.peg.2664

309. Biotin-amide amidohydrolase (rxn00794_c0), EC 3.5.1.12
   H2O + Biotin amide <-> NH3 + BIOT  (cytosol_0)
   Genes: fig|557855.3.peg.4889

310. Biotin:apo-[propionyl-CoA:carbon-dioxide ligase (ADP-forming)] (rxn06734_c0), EC 6.3.4.10
   ATP + BIOT + Apo-[propionyl-CoA-carboxylase (ATP-hydrolysing)] <-> PPi + AMP + H+ + Holo-[propionyl-CoA-carboxylase (ATP-hydrolysing)]  (cytosol_0)
   Genes: fig|557855.3.peg.2361

311. FMNH2-dependent monooxygenase (rxn08467_c0), EC 1.14.14.5
   O2 + FMNH2 + Isethionate -> H2O + FMN + H+ + Sulfite + Glycolaldehyde  (cytosol_0)
   Genes: fig|557855.3.peg.2002 or fig|557855.3.peg.1241

312. 8-methyl-trans-non-2-enoyl-ACP:NAD+ oxidoreductase (A-specific) (rxn05447_c0), EC 1.3.1.0
   NADH + H+ + 8-methyl-trans-non-2-enoyl-ACP -> NAD + 8-methyl-nonanoyl-ACP  (cytosol_0)
   Genes: fig|557855.3.peg.4324 or fig|557855.3.peg.4454

313. Undecaprenyl-diphospho-N-acetylmuramoyl-(N-acetylglucosamine)- (rxn03409_c0), EC 6.3.1.2
   ATP + NH3 + Undecaprenyl-diphospho-N-acetylmuramoyl--N-acetylglucosamine-L-ala-D-glu-meso-2-6-diaminopimeloyl-D-ala-D-ala -> ADP + Phosphate + H+ + Undecaprenyl-diphospho-N-acetylmuramoyl-(N-acetylglucosamine)-L-alanyl-D-glutaminyl-meso-2,6-diaminopimeloyl-D-alanyl-D-alanine  (cytosol_0)
   Genes: fig|557855.3.peg.4296

314. adenylate kinase (Inorganic triphosphate) (rxn10052_c0)
   AMP + Triphosphate <-> ADP + PPi  (cytosol_0)
   Genes: fig|557855.3.peg.1547

315. rxn04133 (rxn04133_c0)
   H2O + 5-Hydroxyisourate -> CO2 + H+ + Allantoin  (cytosol_0)
   Genes: unknown gene

316. ATP:D-arabinose 5-phosphotransferase (rxn01148_c0), EC 2.7.1.54
   ATP + D-Arabinose <-> ADP + H+ + D-Arabinose5-phosphate  (cytosol_0)
   Genes: fig|557855.3.peg.5109

317. protein dithiol NADP oxidoreductase (rxn06526_c0), EC 1.8.1.8
   NADP + Protein dithiol <-> NADPH + H+ + Protein disulfide  (cytosol_0)
   Genes: fig|557855.3.peg.5260 or fig|557855.3.peg.5279 or fig|557855.3.peg.572

318. trans-Octodec-2-enoyl-ACP:NAD+ oxidoreductase (A-specific) (rxn05464_c0), EC 1.3.1.0
   NADH + H+ + trans-Octodec-2-enoyl-ACP -> NAD + Octodecanoyl-ACP  (cytosol_0)
   Genes: fig|557855.3.peg.4324 or fig|557855.3.peg.4454

319. 2-Methylpropanoyl-CoA:oxygen 2,3-oxidoreductase (rxn01923_c0), EC 1.3.99.2
   O2 + 2 Isobutyryl-CoA -> 2 H2O + 2 Methacrylyl-CoA  (cytosol_0)
   Genes: fig|557855.3.peg.2568 or fig|557855.3.peg.52

320. isotetradecanoyl-Diacylglycerol kinase (rxn10255_c0), EC 2.7.1.107
   ATP + 1,2-Diisotetradecanoyl-sn-glycerol <-> ADP + 1,2-diisotetradecanoyl-sn-glycerol 3-phosphate  (cytosol_0)
   Genes: fig|557855.3.peg.4521

321. isotetradecanoyl-phosphatidate cytidylyltransferase (rxn10222_c0), EC 2.7.7.41
   CTP + 1,2-diisotetradecanoyl-sn-glycerol 3-phosphate <-> PPi + H+ + CDP-1,2-diisotetradecanoylglycerol  (cytosol_0)
   Genes: fig|557855.3.peg.5271 or fig|557855.3.peg.2897

322. isotetradecanoyl-CDPdiacylglycerol-serine O-phosphatidyltransferase (rxn10228_c0), EC 2.7.8.8
   L-Serine + CDP-1,2-diisotetradecanoylglycerol -> CMP + 2 H+ + Diisotetradecanoylphosphatidylserine  (cytosol_0)
   Genes: fig|557855.3.peg.2486 or fig|557855.3.peg.4513

323. isotetradecanoyl-phosphatidylserine decarboxylase (rxn10234_c0), EC 4.1.1.65
   2 H+ + Diisotetradecanoylphosphatidylserine <-> CO2 + Diisotetradecanoylphosphatidylethanolamine  (cytosol_0)
   Genes: fig|557855.3.peg.1810 or fig|557855.3.peg.98

324. S-Alkyl-L-cysteine S-oxide alkyl-sulfenate-lyase (rxn06517_c0), EC 4.4.1.4
   S-Alkyl-L-cysteine S-oxide <-> Dehydroalanine + Alkyl sulfenate  (cytosol_0)
   Genes: fig|557855.3.peg.5159

325. fatty-acid--CoA ligase (octadecenoate) (rxn09448_c0)
   ATP + CoA + octadecenoate -> PPi + AMP + Octadecenoyl-CoA  (cytosol_0)
   Genes: fig|557855.3.peg.1014 or fig|557855.3.peg.3346 or fig|557855.3.peg.4215 or fig|557855.3.peg.4301 or fig|557855.3.peg.419 or fig|557855.3.peg.96 or fig|557855.3.peg.3789 or fig|557855.3.peg.5016 or fig|557855.3.peg.1642

326. 3-Hydroxy-2-methylpropanoyl-CoA hydrolase (rxn02406_c0), EC 3.1.2.4
   H2O + 3-Hydroxyisobutyryl-CoA <-> CoA + 2 H+ + 3-Hydroxyisobutyrate  (cytosol_0)
   Genes: fig|557855.3.peg.1443

327. 3-Hydroxy-2-methylpropanoate:NAD+ oxidoreductase (rxn01480_c0), EC 1.1.1.31
   NAD + 3-Hydroxyisobutyrate <-> NADH + H+ + 3-Oxo-2-methylpropanoate  (cytosol_0)
   Genes: (fig|557855.3.peg.1444 or fig|557855.3.peg.2620) or (fig|557855.3.peg.1104 or fig|557855.3.peg.3667 or fig|557855.3.peg.2746) or (fig|557855.3.peg.1444 or fig|557855.3.peg.2620)

328. 2-Methyl-3-oxopropanoate:NAD+ oxidoreductase (CoA-propanoylating) (rxn00671_c0), EC 1.2.1.27
   NAD + CoA + 3-Oxo-2-methylpropanoate <-> NADH + CO2 + Propionyl-CoA  (cytosol_0)
   Genes: fig|557855.3.peg.1440 or fig|557855.3.peg.445

329. diacylglycerol kinase (n-C14:0) (rxn08295_c0), EC 2.7.1.107
   ATP + 1,2-Diacyl-sn-glycerol ditetradecanoyl <-> ADP + 1,2-ditetradecanoyl-sn-glycerol 3-phosphate  (cytosol_0)
   Genes: fig|557855.3.peg.4521

330. CDP-diacylglycerol synthetase (n-C14:0) (rxn08307_c0), EC 2.7.7.41
   CTP + 1,2-ditetradecanoyl-sn-glycerol 3-phosphate <-> PPi + H+ + CDP-1,2-ditetradecanoylglycerol  (cytosol_0)
   Genes: fig|557855.3.peg.5271 or fig|557855.3.peg.2897

331. Phosphatidylserine syntase (n-C14:0) (rxn09206_c0), EC 2.7.8.8
   L-Serine + CDP-1,2-ditetradecanoylglycerol -> CMP + 2 H+ + phosphatidylserine ditetradecanoyl  (cytosol_0)
   Genes: fig|557855.3.peg.2486 or fig|557855.3.peg.4513

332. Phosphatidylserine decarboxylase (n-C14:0) (rxn09198_c0), EC 4.1.1.65
   2 H+ + phosphatidylserine ditetradecanoyl <-> CO2 + phosphatidylethanolamine ditetradecanoyl  (cytosol_0)
   Genes: fig|557855.3.peg.1810 or fig|557855.3.peg.98

333. 4-(phosphonooxy)threonine:NAD oxidoreductase (rxn11663_c0), EC 1.1.1.262
   NAD + 4-(Phosphonooxy)-threonine <-> NADH + CO2 + 3-Amino-2-oxopropyl phosphate  (cytosol_0)
   Genes: fig|557855.3.peg.758

334. diacylglycerol kinase (n-C16:1) (rxn08298_c0), EC 2.7.1.107
   ATP + 1,2-Diacyl-sn-glycerol dihexadec-9-enoyl <-> ADP + 1,2-dihexadec-9-enoyl-sn-glycerol 3-phosphate  (cytosol_0)
   Genes: fig|557855.3.peg.4521

335. CDP-diacylglycerol synthetase (n-C16:1) (rxn08310_c0), EC 2.7.7.41
   CTP + 1,2-dihexadec-9-enoyl-sn-glycerol 3-phosphate <-> PPi + H+ + CDP-1,2-dihexadec-9-enoylglycerol  (cytosol_0)
   Genes: fig|557855.3.peg.5271 or fig|557855.3.peg.2897

336. Phosphatidylserine syntase (n-C16:1) (rxn09209_c0), EC 2.7.8.8
   L-Serine + CDP-1,2-dihexadec-9-enoylglycerol -> CMP + 2 H+ + phosphatidylserine dihexadec-9-enoyl  (cytosol_0)
   Genes: fig|557855.3.peg.2486 or fig|557855.3.peg.4513

337. Phosphatidylserine decarboxylase (n-C16:1) (rxn09201_c0), EC 4.1.1.65
   2 H+ + phosphatidylserine dihexadec-9-enoyl <-> CO2 + phosphatidylethanolamine dihexadec-9enoyl  (cytosol_0)
   Genes: fig|557855.3.peg.1810 or fig|557855.3.peg.98

338. rxn11584 (rxn11584_c0), EC 3.1.8.1
   H2O + Aryl dialkyl phosphate <-> H+ + Phenol + Dialkyl phosphate  (cytosol_0)
   Genes: fig|557855.3.peg.728

339. menaquinone biosynthesis protein related (rxn04675_c0), EC 2.5.1.64, 4.1.1.71, 4.1.3.-
   H+ + Isochorismate + 2-Oxoglutarate -> SHCHC + CO2 + Pyruvate  (cytosol_0)
   Genes: unknown gene

340. LPS heptose kinase I (LPS core synthesis) (rxn08708_c0)
   heptosyl-heptosyl-kdo2-lipidA + ATP -> 4 H+ + phospho-heptosyl-heptosyl-kdo2-lipidA + ADP  (cytosol_0)
   Genes: unknown gene

341. heptosyltransferase III (LPS core synthesis) (rxn08712_c0)
   phospho-heptosyl-heptosyl-kdo2-lipidA + ADP-L-glycero-D-manno-heptose -> heptosyl-phospho-heptosyl-heptosyl-kdo2-lipidA + ADP  (cytosol_0)
   Genes: unknown gene

342. LPS heptose kinase II (LPS core synthesis) (rxn08709_c0)
   heptosyl-phospho-heptosyl-heptosyl-kdo2-lipidA + ATP -> H+ + phospho-heptosyl-phospho-heptosyl-heptosyl-kdo2-lipidA + ADP  (cytosol_0)
   Genes: unknown gene

343. 3-deoxy-D-manno-octulosonic acid transferase III (LPS core biosynthesis) (rxn08954_c0)
   CMP-KDO + phospho-heptosyl-phospho-heptosyl-heptosyl-kdo2-lipidA -> H+ + CMP + kdo-phospho-heptosyl-phospho-heptosyl-heptosyl-kdo2-lipidA  (cytosol_0)
   Genes: unknown gene

344. rhamnosyltransferase I (LPS core biosynthesis) (rxn09225_c0)
   4 H+ + kdo-phospho-heptosyl-phospho-heptosyl-heptosyl-kdo2-lipidA + dTDP-rhamnose -> dTDP + inner core oligosaccharide lipid A  (cytosol_0)
   Genes: unknown gene

345. glucosyltransferase I (LPS core synthesis) (rxn08618_c0)
   UDP-glucose + inner core oligosaccharide lipid A -> 4 H+ + UDP + glucosyl-inner core oligosaccharide lipid A  (cytosol_0)
   Genes: unknown gene

346. galactosyltransferase I (LPS core synthesis) (rxn08583_c0)
   UDP-glucose + glucosyl-inner core oligosaccharide lipid A -> UDP + galactosyl-glucosyl-inner core oligosaccharide lipid A  (cytosol_0)
   Genes: unknown gene

347. glucosyltransferase II (LPS core synthesis) (rxn08619_c0)
   UDP-glucose + galactosyl-glucosyl-inner core oligosaccharide lipid A -> UDP + glucosyl-galactosyl-glucosyl-inner core oligosaccharide lipid A  (cytosol_0)
   Genes: unknown gene

348. glucosyltransferase III (LPS core synthesis) (rxn08620_c0)
   UDP-glucose + glucosyl-galactosyl-glucosyl-inner core oligosaccharide lipid A -> UDP + glucosyl-glucosyl-galactosyl-glucosyl-inner core oligosaccharide lipid A  (cytosol_0)
   Genes: unknown gene

349. heptosyltransferase IV (LPS core synthesis) (rxn08713_c0)
   ADP-L-glycero-D-manno-heptose + glucosyl-glucosyl-galactosyl-glucosyl-inner core oligosaccharide lipid A -> core oligosaccharide lipid A + ADP  (cytosol_0)
   Genes: unknown gene

350. 2-octaprenyl-6-methoxyphenol hydroxylase (rxn12224_c0)
   2-Octaprenyl-6-methoxyphenol + O2 -> H2O + 2-Octaprenyl-6-methoxy-1,4-benzoquinone  (cytosol_0)
   Genes: unknown gene

351. Adenosine 3 5 bisphosphate 3 phosphohydrolase (rxn00137_c0), EC 3.1.3.7
   Adenosine 3-5-bisphosphate + H2O -> Phosphate + AMP  (cytosol_0)
   Genes: unknown gene

352. NCAIR synthetase and NCAIR mutase (rxn05229_c0)
   H2CO3 + AIR + ATP -> H+ + Phosphate + ADP + 5'-Phosphoribosyl-4-carboxy-5-aminoimidazole  (cytosol_0)
   Genes: unknown gene

353. S-Adenosyl-L-methionine hydrolase (rxn00125_c0), EC 3.3.1.2
   5-Methylthioadenosine + H+ + L-Homoserine -> H2O + S-Adenosyl-L-methionine  (cytosol_0)
   Genes: unknown gene

354. Biotin synthase (rxn08180_c0), EC 2.8.1.6
   S-Adenosyl-L-methionine + S + Dethiobiotin -> L-Methionine + H+ + BIOT + 5'-Deoxyadenosine  (cytosol_0)
   Genes: fig|557855.3.peg.2383

355. Methyltransferase (rxn11944_c0), EC 2.1.1.-
   S-Adenosyl-L-methionine + Tetrahydropteroyltri-L-glutamate -> S-Adenosyl-homocysteine + H+ + 5-Methyltetrahydropteroyltri-L-glutamate  (cytosol_0)
   Genes: fig|557855.3.peg.1752

356. L-Serine hydro-lyase (adding homocysteine) (rxn00953_c0), EC 4.2.1.22
   L-Serine + Homocysteine <-> H2O + Cystathionine  (cytosol_0)
   Genes: fig|557855.3.peg.1219 or fig|557855.3.peg.1219

357. Cystathionine L-homocysteine-lyase (deaminating) (rxn00950_c0), EC 4.4.1.8
   H2O + Cystathionine -> NH3 + Pyruvate + Homocysteine  (cytosol_0)
   Genes: fig|557855.3.peg.5159

358. Branched chain acyl CoA dehydrogenase (rxn02270_c0), EC 1.3.99.12
   FADH2 + Tiglyl-CoA -> FAD + H+ + 2-Methylbutyryl-CoA  (cytosol_0)
   Genes: fig|557855.3.peg.1441

359. (S)-2-methylbutanoyl-CoA:oxygen 2,3-oxidoreductase (rxn02268_c0), EC 1.3.99.2
   O2 + 2 2-Methylbutyryl-CoA -> 2 H2O + 2 Tiglyl-CoA  (cytosol_0)
   Genes: fig|557855.3.peg.2568 or fig|557855.3.peg.52

360. biotin-carboxyl-carrier-protein:carbon-dioxide ligase (ADP-forming) (rxn06672_c0), EC 6.3.4.14
   ATP + H2CO3 + Holo-[carboxylase] <-> ADP + Phosphate + H+ + Carboxybiotin-carboxyl-carrier protein  (cytosol_0)
   Genes: fig|557855.3.peg.470 and fig|557855.3.peg.471 and unknown genes

361. Acetyl-CoA:carbon-dioxide ligase (ADP-forming) (rxn06673_c0), EC 6.4.1.2
   Acetyl-CoA + Carboxybiotin-carboxyl-carrier protein -> Malonyl-CoA + Holo-[carboxylase]  (cytosol_0)
   Genes: fig|557855.3.peg.4149 and fig|557855.3.peg.971

362. b-ketoacyl synthetase (n-C14:0) (rxn05744_c0)
   17 H+ + 6 Malonyl-CoA + 12 NADPH + Acetyl-CoA -> 5 H2O + Myristic acid + 12 NADP + 6 CO2 + 7 CoA  (cytosol_0)
   Genes: unknown gene